alpha-Linolenic acid metabolism - Verrucosispora sp. NA02020
KEGG pathway ver00592
Organism: Verrucosispora sp. NA02020 (Prokaryotes > Bacteria > Actinomycetota > Micromonospora)
The steps and any description are KEGG's general ones. This genome's genes are matched to them by orthology.
Class: Metabolism > Lipid metabolism

## Reactions
OPC8-CoA => trans-2-Enoyl-OPC8-CoA. OPC8-CoA + FAD <=> trans-2-Enoyl-OPC8-CoA + FADH2 (R07888, EC 1.3.3.6). Catalysed by acyl-CoA oxidase: HUT12_11190.
3-Oxo-OPC8-CoA => OPC6-CoA. OPC6-CoA + Acetyl-CoA <=> CoA + 3-Oxo-OPC8-CoA (R07891, EC 2.3.1.16). Catalysed by acetyl-CoA acyltransferase: HUT12_08965, HUT12_14020, HUT12_19085, HUT12_31530.
OPC6-CoA => trans-2-Enoyl-OPC6-CoA. OPC6-CoA + FAD <=> trans-2-Enoyl-OPC6-CoA + FADH2 (R07892, EC 1.3.3.6). Catalysed by acyl-CoA oxidase: HUT12_11190.
3-Oxo-OPC6-CoA => OPC4-CoA. OPC4-CoA + Acetyl-CoA <=> CoA + 3-Oxo-OPC6-CoA (R07895, EC 2.3.1.16). Catalysed by acetyl-CoA acyltransferase: HUT12_08965, HUT12_14020, HUT12_19085, HUT12_31530.
OPC4-CoA => trans-2-Enoyl-OPC4-CoA. OPC4-CoA + FAD <=> trans-2-Enoyl-OPC4-CoA + FADH2 (R07896, EC 1.3.3.6). Catalysed by acyl-CoA oxidase: HUT12_11190.
3-Oxo-OPC4-CoA => (+)-7-Isojasmonic acid CoA. (+)-7-Isojasmonic acid CoA + Acetyl-CoA <=> CoA + 3-Oxo-OPC4-CoA (R07899, EC 2.3.1.16). Catalysed by acetyl-CoA acyltransferase: HUT12_08965, HUT12_14020, HUT12_19085, HUT12_31530.
